Carbon fixation in photosynthetic organisms - Enterobacter roggenkampii DSM 16690
KEGG pathway ern00710
Organism: Enterobacter roggenkampii DSM 16690 (Prokaryotes > Bacteria > Enterobacteria > Enterobacter)
Genes are placed on KEGG's reference pathway by orthology. The organism may not use every step.
Class: Metabolism > Energy metabolism

[CAM (Crassulacean acid metabolism), dark (module M00168, complete in this genome)]
1. Phosphoenolpyruvate + CO2 => Oxaloacetate. Orthophosphate + Oxaloacetate <=> H2O + Phosphoenolpyruvate + CO2 (R00345, EC 4.1.1.31). Catalysed by phosphoenolpyruvate carboxylase: BFV67_21540.
2. Oxaloacetate => (S)-Malate. (S)-Malate + NAD+ <=> Oxaloacetate + NADH + H+ (R00342, EC 1.1.1.37). Catalysed by malate dehydrogenase: BFV67_19740.

[Reductive pentose phosphate cycle (Calvin cycle) (module M00165, partly present)]
1. CO2 + D-Ribulose 1,5-bisphosphate => 3-Phospho-D-glycerate. Reaction R00024. No gene is listed for this step.
2. 3-Phospho-D-glycerate => 3-Phospho-D-glyceroyl phosphate. ATP + 3-Phospho-D-glycerate <=> ADP + 3-Phospho-D-glyceroyl phosphate (R01512, EC 2.7.2.3). Catalysed by phosphoglycerate kinase: BFV67_18145.
3. 3-Phospho-D-glyceroyl phosphate => D-Glyceraldehyde 3-phosphate. D-Glyceraldehyde 3-phosphate + Orthophosphate + NAD+ <=> 3-Phospho-D-glyceroyl phosphate + NADH + H+ (R01061, EC 1.2.1.12). Catalysed by glyceraldehyde 3-phosphate dehydrogenase (phosphorylating): BFV67_08450, BFV67_10195, BFV67_12935.
4. D-Glyceraldehyde 3-phosphate <=> Glycerone phosphate (R01015, EC 5.3.1.1). Catalysed by triosephosphate isomerase (TIM): BFV67_21690.
5. D-Glyceraldehyde 3-phosphate + Glycerone phosphate => D-Fructose 1,6-bisphosphate. D-Fructose 1,6-bisphosphate <=> Glycerone phosphate + D-Glyceraldehyde 3-phosphate (R01068, EC 4.1.2.13). Catalysed by fructose-bisphosphate aldolase, class II: BFV67_01675, BFV67_18140; fructose-bisphosphate aldolase, class I: BFV67_14365.
6. D-Fructose 1,6-bisphosphate => D-Fructose 6-phosphate. D-Fructose 1,6-bisphosphate + H2O <=> D-Fructose 6-phosphate + Orthophosphate (R00762, EC 3.1.3.11). Catalysed by fructose-1,6-bisphosphatase II: BFV67_21670; fructose-1,6-bisphosphatase I: BFV67_02320.
7. D-Fructose 6-phosphate + D-Glyceraldehyde 3-phosphate <=> D-Erythrose 4-phosphate + D-Xylulose 5-phosphate (R01067, EC 2.2.1.1). Catalysed by transketolase: BFV67_15395, BFV67_15400, BFV67_16015, BFV67_18155.
8. D-Erythrose 4-phosphate + Glycerone phosphate => Sedoheptulose 1,7-bisphosphate. Sedoheptulose 1,7-bisphosphate <=> Glycerone phosphate + D-Erythrose 4-phosphate (R01829, EC 4.1.2.13). Catalysed by fructose-bisphosphate aldolase, class II: BFV67_01675, BFV67_18140; fructose-bisphosphate aldolase, class I: BFV67_14365.
9. From the product of step 7: D-Erythrose 4-phosphate + D-Fructose 6-phosphate => Sedoheptulose 7-phosphate + D-Glyceraldehyde 3-phosphate. Sedoheptulose 7-phosphate + D-Glyceraldehyde 3-phosphate <=> D-Erythrose 4-phosphate + D-Fructose 6-phosphate (R08575, EC 2.2.1.2). Catalysed by transaldolase: BFV67_03185, BFV67_16010.
10. From the product of step 8: Sedoheptulose 1,7-bisphosphate => Sedoheptulose 7-phosphate. Reaction R01845. No gene is listed for this step.
11. Sedoheptulose 7-phosphate + D-Glyceraldehyde 3-phosphate <=> D-Ribose 5-phosphate + D-Xylulose 5-phosphate (R01641, EC 2.2.1.1). Catalysed by transketolase: BFV67_15395, BFV67_15400, BFV67_16015, BFV67_18155.
12. D-Ribose 5-phosphate <=> D-Ribulose 5-phosphate (R01056, EC 5.3.1.6). Catalysed by ribose 5-phosphate isomerase A: BFV67_18115.
13. From the product of step 11: D-Xylulose 5-phosphate => D-Ribulose 5-phosphate. D-Ribulose 5-phosphate <=> D-Xylulose 5-phosphate (R01529, EC 5.1.3.1). Catalysed by ribulose-phosphate 3-epimerase: BFV67_20420.
14. D-Ribulose 5-phosphate => D-Ribulose 1,5-bisphosphate. ATP + D-Ribulose 5-phosphate <=> ADP + D-Ribulose 1,5-bisphosphate (R01523, EC 2.7.1.19). Catalysed by phosphoribulokinase: BFV67_20340.

[Further reactions]
* Oxaloacetate => Phosphoenolpyruvate. ATP + Oxaloacetate <=> ADP + Phosphoenolpyruvate + CO2 (R00341, EC 4.1.1.49). Catalysed by phosphoenolpyruvate carboxykinase (ATP): BFV67_20505.
* (S)-Malate <=> Pyruvate + CO2. (S)-Malate + NADP+ <=> Pyruvate + CO2 + NADPH + H+ (R00216, EC 1.1.1.40). Catalysed by malate dehydrogenase (oxaloacetate-decarboxylating)(NADP+): BFV67_16005.

[Modules complete in this genome]
* CAM (Crassulacean acid metabolism), dark (M00168)
